Gut microbiome atlas model msp_0863: Phenylalanine metabolism
Organism: unclassified Lachnospiraceae (metagenomic species pangenome msp_0863)
5 reactions.
The model file names no subsystems; reactions are grouped by the subsystem or pathway that their identifiers have in BiGG, VMH, KEGG or MetaCyc, so a group may be only a fragment of its pathway.

1. acetaldehyde:NAD+ oxidoreductase (CoA-acetylating) (rxn00171), EC 1.2.1.10
   NAD + CoA + Acetaldehyde -> NADH + Acetyl-CoA + H+  (cytosol)

2. L-Phenylalanine:2-oxoglutarate aminotransferase (rxn00493), EC 2.6.1.1, 2.6.1.1, 2.6.1.9, 2.6.1.5, 2.6.1.57, 2.6.1.58, 2.6.1.9
   2-Oxoglutarate + L-Phenylalanine <-> L-Glutamate + Phenylpyruvate  (cytosol)

3. 4-hydroxy-2-oxopentanoate pyruvate-lyase (rxn00540), EC 4.1.3.39
   Pyruvate + Acetaldehyde <-> 4-Hydroxy-2-oxovalerate  (cytosol)

4. Succinyl-CoA:acetyl-CoA C-acyltransferase (rxn00598), EC 2.3.1.16, 2.3.1.174
   CoA + 3-Oxoadipyl-CoA -> Acetyl-CoA + Succinyl-CoA  (cytosol)

5. S-Adenosyl-L-methionine:caffeoyl-CoA 3-O-methyltransferase (rxn01426), EC 2.1.1.104
   S-Adenosyl-L-methionine + Caffeoyl-CoA -> S-Adenosyl-homocysteine + H+ + Feruloyl-CoA  (cytosol)